Nitrogen metabolism in Kroppenstedtia pulmonis
Subsystem of 1380685.3 (emmamglass/ProbioticsAndWomensHealth), a genome-scale metabolic model of Kroppenstedtia pulmonis. It holds 5 reactions and 11 genes.
The model file names no subsystems; reactions are grouped by the subsystem or pathway that their identifiers have in BiGG, VMH, KEGG or MetaCyc, so a group may be only a fragment of its pathway.
Identifiers like kpul:GXN76_09825 are KEGG genes, often of other species, which seem to stand in for this genome's matching genes.

- Carbamate + ATP ⇌ ADP + Carbamoylphosphate in the cytosol. ATP:carbamate phosphotransferase (EC 2.7.2.2), encoded by haxi:HAALTHF_04080n or kpul:GXN76_09825 or kpul:GXN76_15165 or kpul:GXN76_09820 or kpul:GXN76_15170.
- Ethylnitronate + O2 + H+ + FMNH2 ⇌ Nitrite + H2O + FMN + Acetaldehyde in the cytosol. ethylnitronate:oxygen 2-oxidoreductase (nitrite-forming) (EC 1.13.12.16), encoded by ros:CTJ15_13085 or kpul:GXN76_11760 or abut:Ami103574_14870.
- 7 H+ + Nitrite + 6 Reducedferredoxin ⇌ 2 H2O + NH3 + 6 Oxidizedferredoxin in the cytosol. Ferredoxin--Nitrite Reductase (EC 1.7.7.1), encoded by kpul:GXN76_05270.
- N2 + 16 H2O + 16 ATP + 8 Reducedferredoxin ⇌ 16 ADP + 16 Phosphate + 2 NH3 + 6 H+ + 8 Oxidizedferredoxin + H2 in the cytosol. reduced ferredoxin:dinitrogen oxidoreductase (ATP-hydrolysing) (EC 1.18.6.1), encoded by mig:Metig_1419.
- 3 NADH + 4 H+ + Nitrite → NH4OH + H2O + 3 NAD in the cytosol. ammonium-hydroxide:NADP+ oxidoreductase (EC 1.7.1.4), encoded by ttm:Tthe_1030.

Genes: haxi:HAALTHF_04080n, kpul:GXN76_09825, kpul:GXN76_15165, kpul:GXN76_09820, kpul:GXN76_15170, ros:CTJ15_13085, kpul:GXN76_11760, abut:Ami103574_14870, kpul:GXN76_05270, ttm:Tthe_1030, mig:Metig_1419